Protein homeostasis > ubiquitin-proteasome system > ubiquitin-fold protein conjugation > RUB/NEDD8 conjugation (neddylation) > RUB ligase E3 activities > RUB ligase E3 protein (RBX1)
Acer truncatum, MapMan bin assignment (PLAZA 5.0)

Identifier: 19.2.2.3.4.1
Parent bin: Protein homeostasis > ubiquitin-proteasome system > ubiquitin-fold protein conjugation > RUB/NEDD8 conjugation (neddylation) > RUB ligase E3 activities

Genes assigned to this bin (3):
- Atru.chr1.4005
- Atru.chr1.4022
- Atru.chr7.1715
